starch biosynthesis

Organism: Chlamydomonas reinhardtii
Source: ChlamyCyc 9.0 (computationally predicted pathway/genome database)

Steps:
1. β-D-fructofuranose 6-phosphate <=> D-glucopyranose 6-phosphate (EC 5.3.1.9)
   enzyme: glucose-6-phosphate isomerase, encoded by Cre03.g175400; evidence: computational
2. D-glucopyranose 6-phosphate <=> α-D-glucopyranose 1-phosphate (EC 5.4.2.2)
   enzyme: phosphoglucomutase, encoded by Cre01.g012600, Cre06.g278210, Cre03.g144707; evidence: computational
3. H+ + α-D-glucopyranose 1-phosphate + ATP => ADP-α-D-glucose + diphosphate (EC 2.7.7.27)
   enzyme: glucose-1-phosphate adenylyltransferase, encoded by STA6 (Cre03.g188250) + Cre01.g040050; activated by 3-phospho-D-glycerate; inhibited by phosphate; evidence: experimental, PMID 8663144, 11208806, 8016263. Note: ADP-glucose pyrophosphorylase is a heterodimeric complex in Chlamydomonas reinhardtii and other land plants. It plays a role in starch biosynthesis as evidenced by the reduced starch levels in sta1 (large subunit 1) and sta6 (small subunit) mutants [PMID 8663144, 11208806].
   enzyme: glucose-1-phosphate adenylyltransferase, encoded by Cre13.g567950, Cre03.g188250, Cre07.g331300, Cre16.g683450; evidence: computational
   enzyme: glucose-1-phosphate adenylyltransferase, encoded by STA6 (Cre03.g188250); evidence: computational, experimental, PMID 11208806
4. ADP-α-D-glucose + a 1,4-α-D-glucan <=> ADP + a 1,4-α-D-glucan (EC 2.4.1.21)
   enzyme: glycogen synthase, encoded by Cre04.g215150, Cre16.g663850, Cre13.g579598, Cre03.g185250, Cre13.g579566, Cre03.g168350, Cre13.g579582, Cre06.g282000, Cre16.g665800, Cre11.g467694, Cre12.g521700; evidence: computational
5. a 1,4-α-D-glucan => a (1,6)-α-D-glucosyl-(1,4)-α-glucan (EC 2.4.1.18)
   no enzyme is linked to this step in the database
6. n (1,6)-α-D-glucosyl-(1,4)-α-glucan + n H2O => n malto-oligosaccharide + n (1,6)-α-D-glucosyl-(1,4)-α-glucan (EC 3.2.1.68)
   enzyme: isoamylase, encoded by STA7; evidence: author statement, experimental, PMID 12239416, 15269330
7. n (1,6)-α-D-glucosyl-(1,4)-α-glucan => n amylopectin (location: chloroplast stroma)
   no enzyme is linked to this step in the database
8. ADP-α-D-glucose + n 1,4-α-D-glucan => ADP + n α-amylose (EC 2.4.1.242)
   enzyme: granule-bound starch synthase I, encoded by Cre02.g116650; evidence: experimental, PMID 12153578, 1592815
   follows step 4
9. n α-amylose => n amylopectin (EC 2.4.1.18)
   no enzyme is linked to this step in the database
10. n amylopectin + α-amylose => n starch
   no enzyme is linked to this step in the database
   follows step 8, 7

Genes (25): Cre03.g175400, Cre01.g012600, Cre06.g278210, Cre03.g144707, STA6, Cre01.g040050, Cre13.g567950, Cre03.g188250, Cre07.g331300, Cre16.g683450, Cre04.g215150, Cre16.g663850, Cre13.g579598, Cre03.g185250, Cre13.g579566, Cre03.g168350, Cre13.g579582, Cre06.g282000, Cre16.g665800, Cre11.g467694, Cre12.g521700, STA7, Cre02.g116650, Cre06.g257050, Cre17.g721500

Identifier: PWY-622
Pathway class: Glycogen and Starch Biosynthesis
Part of: superpathway of sucrose and starch metabolism I (non-photosynthetic tissue)
Linked pathways: starch -> starch degradation II; β-D-fructofuranose 6-phosphate -> Calvin-Benson-Bassham cycle; 3-phospho-D-glycerate -> Calvin-Benson-Bassham cycle
Key reactions: RXN-14371; RXN-14378
Evidence: computational, experimental
References: PMID 10929100, 18400487, 23393426, 18815382, 11208806, 21185717, 12239416

Summary:
Supporting evidence for this pathway in Chlamydomonas reinhardtii: This pathway is on the list of Common Viridiplantae Pathways (CVP) generated for the COMET project, which includes pathways that are thought to be present in all or most Viridiplantae species including algae. All UPP pathways are automatically imported into databases regardless of Pathologic predictions.

Summary from MetaCyc:

General Background

Starch and glycogen, megadalton-sized glucose polymers, are the major reservoir of readily available energy and carbon compounds in most living organisms, ranging from archaea, eubacteria and yeasts, up to higher eukaryotes including plants and animals [PMID 20192737, 21185717]. Only parasites seem to lack enzymes for the metabolism of these compounds [PMID 12175798].

The structure of starch in higher plants differs from that of its counterpart a glycogen in animals and bacteria. Starch is a complex α-glucan that can be very difficult to adequately describe. Starch contains at least two different major sub-classes of α-glucans: amylose and amylopectin. Amylose contains up to several thousand α-glucosyl units linked almost exclusively in α(1->4) linkage with very few branches of α(1->6) linkage. Amylopectin, on the other hand is a much more branched molecule with many α(1->6) linkages and contains up to several million glucosyl residues. At least twelve different types of starch with different branching patterns and chain lengths have been reported. To further complicate the situation, starch can appears in different crystalline and soluble forms which are difficult to define and depict using standard chemical structures.

It has been reported that cyanobacteria synthesize glycogen while red algae produce floridean-starch with structure that is intermediate between starch and glycogen, and that green algae accumulate amylopectin-like polysaccharides. However, some cyanobacteria (classified into group 5 by Honda et al [PMID 10229577] have distinct α-polyglucans (which were designated as semi-amylopectin), making them a transition point between glycogen and starch biosynthesis [PMID 15695453].

About This Pathway

Starch is synthesized in plastids, including chloroplasts in photosynthetic tissues and amyloplasts in non-photosynthetic tissues such as seeds, roots, and tubers. Starch synthesized in chloroplasts of photosynthetic tissues is degraded to maltose and glucose during the dark period (see starch degradation II). These sugars are exported to the cytosol and used in sucrose synthesis. Sucrose can be readily transported to non-photosynthetic tissues to support plant growth or for starch synthesis in amyloplasts.

The starch biosynthesis pathway depicted here includes both chloroplast and amyloplast pathways. The starting point for the chloroplast pathway is fructose-6-phosphate, a product of photosynthetic carbon fixation. The starting point for amyloplast pathway is glucose-1-phosphate, a product of sucrose degradation. Studies from potato, pea, and maize indicate that glucose-6-phosphate, in addition to glucose-1-phosphate, can be imported into the amyloplast and can serve as the starting point for starch biosynthesis [PMID 10929100].

The role of plastidial α-phosphorylase enzymes (2.4.1.1) in starch biosynthesis remain controversial and may differ between species [PMID 23393426]. For example, mutations in the PHS1 gene of Arabidopsis have no effect on starch biosynthesis [PMID 15173560].

Following the initial production of ADP-α-D-glucose, starch biosynthesis appears to involve reactions catalyzed by at least three classes of enzymes, i.e. starch synthases, starch branching enzymes and starch debranching enzymes. However, the exact steps involved and the order in which they are required for the formation of different types of starch may differ between species and even between different types of cells within the same species [PMID 15743447]. 

There is also evidence that Chlamydomonas reinhardtii might involve an additional enzyme in starch biosynthesis, namely, a disproportionating enzyme, DPE1. However the corresponding enzyme, DPE1 in Arabidopsis has been shown to play a part in starch degradation instead [PMID 23393426].

Developing a better understanding of starch biosynthesis and its regulation is an active area of research.
